EMBL GEMs Amycolatopsis balhimycina FH 1894 DSM 44591: Transport, extracellular
Organism: Amycolatopsis balhimycina FH 1894 DSM 44591
40 reactions and 30 genes.
The model file names no subsystems; reactions are grouped by the subsystem or pathway that their identifiers have in BiGG, VMH, KEGG or MetaCyc, so a group may be only a fragment of its pathway.

- 4-Aminobutanoate [extracellular space] + H+ [extracellular space] <=> 4-Aminobutanoate [cytosol] + H+ [cytosol]. 4 aminobutyrate reversible transport in via proton symport, encoded by WP_020646054.1.
- Acetaldehyde [extracellular space] <=> Acetaldehyde [cytosol]. Acetaldehyde reversible transport, spontaneous (no gene).
- 2-Oxoglutarate [extracellular space] + H+ [extracellular space] <=> 2-Oxoglutarate [cytosol] + H+ [cytosol]. 2 oxoglutarate reversible transport via symport, encoded by WP_026469311.1.
- L-Arginine [extracellular space] + H+ [extracellular space] => L-Arginine [cytosol] + H+ [cytosol]. L arganine reversible transport via proton symport, encoded by WP_020645067.1 or (WP_026468544.1 and WP_026469312.1).
- L-Arginine [extracellular space] <=> L-Arginine [cytosol]. ARGtiDF, encoded by WP_020640303.1.
- L-Aspartate [extracellular space] + 2 H+ [extracellular space] => L-Aspartate [cytosol] + 2 H+ [cytosol]. Aspartate transport via proton symport (2 H), encoded by WP_020644418.1.
- Benzoate [extracellular space] <=> Benzoate [cytosol]. Benzoate transport (diffusion), spontaneous (no gene).
- CO2 [extracellular space] <=> CO2 [cytosol]. CO2 transporter via diffusion, spontaneous (no gene).
- Deoxyadenosine [extracellular space] + H+ [extracellular space] => Deoxyadenosine [cytosol] + H+ [cytosol]. Deoxyadenosine transport in via proton symport, encoded by WP_020644053.1.
- H+ [extracellular space] + D-Lactate [extracellular space] <=> H+ [cytosol] + D-Lactate [cytosol]. D lactate transport via proton symport, encoded by WP_020641817.1.
- Ethanolamine [extracellular space] <=> Ethanolamine [cytosol]. Ethanolamine transport via diffusion  extracellular, no gene assigned.
- L-Fucose [extracellular space] + H+ [extracellular space] <=> L-Fucose [cytosol] + H+ [cytosol]. L-fucose transport via proton symport, no gene assigned.
- Fumarate [extracellular space] + 2 H+ [extracellular space] => Fumarate [cytosol] + 2 H+ [cytosol]. Fumarate transport via proton symport (2 H), encoded by WP_020644418.1.
- D-Glucose [extracellular space] + H+ [extracellular space] => D-Glucose [cytosol] + H+ [cytosol]. D-glucose transport in via proton symport, encoded by WP_026468478.1.
- D-Glyceraldehyde [extracellular space] <=> D-Glyceraldehyde [cytosol]. Glyceraldehyde facilitated diffusion, encoded by WP_020647394.1 or WP_026468265.1 or WP_084642136.1.
- Glycolate [extracellular space] + H+ [extracellular space] <=> Glycolate [cytosol] + H+ [cytosol]. Glycolate transport via proton symport, reversible, encoded by WP_020641817.1.
- Glycerol [cytosol] <=> Glycerol [extracellular space]. Glycerol transport via channel, encoded by WP_020647394.1 or WP_026468265.1 or WP_084642136.1.
- Guanosine [extracellular space] + H+ [extracellular space] => Guanosine [cytosol] + H+ [cytosol]. Guanosine transport in via proton symport, encoded by WP_020644053.1.
- Guanine [extracellular space] + H+ [extracellular space] => Guanine [cytosol] + H+ [cytosol]. Guanine reversible transport via proton symport, encoded by WP_020641663.1.
- H2O [extracellular space] <=> H2O [cytosol]. H2O transport via diffusion, spontaneous (no gene).
- Hydrogen sulfide [extracellular space] <=> Hydrogen sulfide [cytosol]. H2St, spontaneous (no gene).
- H+ [extracellular space] + Hypoxanthine [extracellular space] => H+ [cytosol] + Hypoxanthine [cytosol]. Hypoxanthine reversible transport via proton symport, encoded by WP_020641663.1.
- H+ [extracellular space] + Potassium [extracellular space] => H+ [cytosol] + Potassium [cytosol]. Potassium reversible transport  via proton symport, encoded by WP_020638181.1.
- H+ [extracellular space] + L-Lactate [extracellular space] <=> H+ [cytosol] + L-Lactate [cytosol]. L lactate reversible transport via proton symport, encoded by WP_020641817.1 or WP_020646917.1.
- L-Lysine [extracellular space] <=> L-Lysine [cytosol]. LYStiDF, encoded by WP_020640303.1.
- 2 H+ [extracellular space] + L-Malate [extracellular space] => 2 H+ [cytosol] + L-Malate [cytosol]. Malate transport via proton symport (2 H), encoded by WP_020644418.1.
- Sodium [cytosol] + H+ [extracellular space] => H+ [cytosol] + Sodium [extracellular space]. Sodium proton antiporter  HNA is 11, encoded by WP_020639881.1 or WP_020646121.1 or WP_020646237.1 or WP_043791428.1.
- Ammonium [extracellular space] <=> Ammonium [cytosol]. Ammonia reversible transport, encoded by WP_026469116.1 (can also be spontaneous).
- O2 [extracellular space] <=> O2 [cytosol]. O2 transport  diffusion, spontaneous (no gene).
- H+ [extracellular space] + (R)-Pantothenate [extracellular space] <=> H+ [cytosol] + (R)-Pantothenate [cytosol]. Pantothenate reversible transport via proton symport, encoded by WP_020644097.1.
- H+ [extracellular space] + L-Proline [extracellular space] <=> H+ [cytosol] + L-Proline [cytosol]. L proline reversible transport via proton symport, encoded by WP_020640212.1 or WP_020640461.1 or WP_020642436.1 or WP_020644408.1 or WP_020645102.1.
- Sodium [extracellular space] + L-Proline [extracellular space] => Sodium [cytosol] + L-Proline [cytosol]. Na+/Proline-L symporter, encoded by WP_020645102.1.
- H+ [extracellular space] + Pyruvate [extracellular space] <=> H+ [cytosol] + Pyruvate [cytosol]. Pyruvate transport in via proton symport, encoded by WP_020646917.1.
- Spermidine [cytosol] + H+ [extracellular space] => H+ [cytosol] + Spermidine [extracellular space]. Spermidine transport out via proton antiport, encoded by WP_020638382.1.
- 2 H+ [extracellular space] + Succinate [extracellular space] => 2 H+ [cytosol] + Succinate [cytosol]. Succinate transport via proton symport (2 H), encoded by WP_020644418.1.
- H+ [extracellular space] + Succinate [extracellular space] <=> H+ [cytosol] + Succinate [cytosol]. Succinate transport via proton symport, encoded by WP_020644418.1 or WP_026469273.1.
- Urea [extracellular space] <=> Urea [cytosol]. Urea transport via facilitate diffusion, encoded by WP_020647394.1 or WP_026468265.1 or WP_084642136.1.
- H+ [extracellular space] + Xanthosine [extracellular space] <=> H+ [cytosol] + Xanthosine [cytosol]. Xanthosine transport in via proton symport, encoded by WP_020644053.1.
- Ornithine [extracellular space] <=> Ornithine [cytosol]. Ornithine transport via diffusion, encoded by WP_020640303.1.
- Ornithine [cytosol] + Putrescine [extracellular space] <=> Putrescine [cytosol] + Ornithine [extracellular space]. Putrescine/ornithine antiporter, encoded by WP_026469510.1.